L-methionine biosynthesis via salvage pathway in Malassezia pachydermatis

Class: Amino-acid biosynthesis. Proteins placed by automatic annotation (unreviewed entries).

Sub-pathway: S-methyl-5-thio-alpha-D-ribose 1-phosphate from S-methyl-5'-thioadenosine (phosphorylase route)
Step 1 of 1: S-methyl-5'-thioadenosine phosphorylase (EC 2.4.2.28). Genes: Malapachy_1143 (A0A0M8MW80)
  S-methyl-5'-thioadenosine + phosphate = 5-(methylsulfanyl)-alpha-D-ribose 1-phosphate + adenine [RHEA:11852]
